A KEGG organism pathway
Organism: Bufo bufo (common toad) (Eukaryotes > Animals > Amphibians > Anura)
Projected from a reference pathway through KEGG orthologs, so not all of it need apply to this organism.

[Interactions and regulation (reference wiring, genes placed by orthology)]
  GSK3B inhibits CCND1/CCND2/121002136 [CCND1] by phosphorylation.
  The complex of RBL1 + E2F4/E2F5 + TFDP1/TFDP2 represses expression of MYC.
  MYC inhibits ZBTB17.
  ZBTB17 induces expression of 120991543 [CDKN2B].
  120991543 [CDKN2B] inhibits the complex of CDK4/CDK6 + CCND1/CCND2/121002136 [CCND1].
  The complex of CDK4/CDK6 + CCND1/CCND2/121002136 [CCND1] inhibits RBL1/RBL2 and RB1 by phosphorylation.
  RBL1/RBL2 dissociates from the complex of TFDP1/TFDP2 + E2F4/E2F5.
  RB1 dissociates from the complex of TFDP1/TFDP2 + E2F1/E2F3.
  The complex of TFDP1/TFDP2 + E2F1/E2F3 induces expression of CCNE1/CCNE2.
  The complex of SMAD4/120981775 [SMAD4] + SMAD2/SMAD3 induces expression of 120991543 [CDKN2B].
  The complex of SMAD4/120981775 [SMAD4] + SMAD2/SMAD3 represses expression of MYC.
  TGFB1/TGFB2 indirectly activates SMAD2/SMAD3.
  The complex of SKP1/CUL1/RBX1 + SKP2 inhibits CDKN1C/121004079 [CDKN1B] by ubiquitination.
  CDKN1C/121004079 [CDKN1B] binds the complex of CDK4/CDK6 + CCND1/CCND2/121002136 [CCND1].
  CDKN1C/121004079 [CDKN1B] inhibits the complex of CDK2 + CCNA2/CCNA1.
  The complex of CDK2 + CCNA2/CCNA1 inhibits CDC6, RB1, E2F1/E2F3 and FZR1 by phosphorylation.
  MDM2/120982885 [MDM2] inhibits RB1 and 120986731 [TP53].
  120986731 [TP53] induces expression of GADD45A/GADD45G/GADD45B.
  GADD45A/GADD45G/GADD45B activates PCNA.
  GADD45A/GADD45G/GADD45B inhibits CCNB1 group (CCNB1, CCNB3, 120978746 [CCNB1], 120986379 [CCNB2], 120987154 [CCNB2]).
  PCNA inhibits the complex of CDK4/CDK6 + CCND1/CCND2/121002136 [CCND1].
  EP300/CREBBP activates 120986731 [TP53].
  PRKDC activates 120986731 [TP53] by phosphorylation.
  ATM/ATR activates 120986731 [TP53] and CHEK1/CHEK2 by phosphorylation.
  CHEK1/CHEK2 activates 120986731 [TP53] by phosphorylation.
  CHEK1/CHEK2 inhibits CDC25A and CDC25B/CDC25C by phosphorylation.
  CDC25A activates CDK4/CDK6, CDK2 and CDK1 by dephosphorylation.
  CDC25B/CDC25C activates CDK1 by dephosphorylation.
  TTK activates MAD1L1 by phosphorylation.
  MAD1L1 activates MAD2L1/MAD2L2.
  CDKN2D inhibits the complex of CDK4/CDK6 + CCND1/CCND2/121002136 [CCND1].
  BUB1 binds BUB3.
  YWHAQ group (YWHAQ, YWHAZ, YWHAB, YWHAE, YWHAH, YWHAG) binds CDC25B/CDC25C.
  The complex of BUB1B + MAD2L1/MAD2L2 + BUB3 inhibits ANAPC1 group (ANAPC1, ANAPC2, CDC27, ANAPC4, ANAPC5, CDC16, ANAPC7, CDC23, ANAPC10, ANAPC11, CDC26, ANAPC13, ANAPC15, ANAPC16).
  The complex of CDC20 + ANAPC1 group inhibits PTTG1/121009052 [PTTG]/121009056 [PTTG] by ubiquitination.
  The complex of CDC20 + ANAPC1 group indirectly activates the complex of FZR1 + ANAPC1 group.
  PTTG1/121009052 [PTTG]/121009056 [PTTG] inhibits ESPL1.
  ESPL1 inhibits the complex of SMC3 + STAG1/STAG2/120995760 [STAG1_2] + RAD21 + SMC1A/SMC1B.
  The complex of FZR1 + ANAPC1 group inhibits PLK1 by ubiquitination.
  PLK1 activates CDC25B/CDC25C by phosphorylation.
  PLK1 inhibits PKMYT1 by phosphorylation.
  PKMYT1 inhibits CDK1 by phosphorylation.
  The complex of CDK7 + CCNH activates CDK1 and CDK2 by phosphorylation.
  The complex of CDK1 + CCNA2/CCNA1 phosphorylates RB1.
  The complex of CDK1 + CCNB1 group activates PLK1 by phosphorylation.
  The complex of SKP1/CUL1/RBX1 + SKP2 inhibits the complex of CDK2 + CCNE1/CCNE2 by ubiquitination.
  The complex of CDK2 + CCNE1/CCNE2 inhibits CDKN1C/121004079 [CDKN1B] and RB1 by phosphorylation.
  ABL1 binds RB1.
  HDAC1/HDAC2/120991905 [HDAC1_2] binds RB1.
  WEE1/WEE2 inhibits CDK1 by phosphorylation.
  ANAPC1 group inhibits FZR1.
  CDC14A/CDC14B activates the complex of FZR1 + ANAPC1 group by dephosphorylation.

[Genes]
  SMC1A (120977293): structural maintenance of chromosomes protein 1A isoform X1 [K06636]
  CDC26 (120977335): anaphase-promoting complex subunit CDC26 [K03359]
  ATRX (120977337): transcriptional regulator ATRX isoform X1 [K10779]
  HDAC8 (120977597): histone deacetylase 8 isoform X1 [K11405; EC 3.5.1.98]
  ORC1 (120978661): origin recognition complex subunit 1 [K02603]
  CDC23 (120978673): cell division cycle protein 23 homolog isoform X1 [K03355]
  CDC25C (120978692): M-phase inducer phosphatase 3 isoform X1 [K05867; EC 3.1.3.48]
  120978746: G2/mitotic-specific cyclin-B1 [K05868]
  RBX1 (120979112): E3 ubiquitin-protein ligase RBX1 [K03868; EC 2.3.2.32]
  CDC7 (120979193): cell division cycle 7-related protein kinase isoform X1 [K02214; EC 2.7.11.1]
  CDC20 (120979213): cell division cycle protein 20 homolog [K03363]
  GADD45A (120979333): growth arrest and DNA damage-inducible protein GADD45 alpha [K04402]
  CDC14A (120979334): dual specificity protein phosphatase CDC14A isoform X1 [K06639; EC 3.1.3.16, 3.1.3.48]
  EP300 (120979588): histone acetyltransferase p300 isoform X1 [K04498; EC 2.3.1.48]
  MCM2 (120979679): DNA replication licensing factor MCM2 [K02540; EC 5.6.2.3]
  E2F4 (120980153): transcription factor E2F4 [K04682]
  CDT1 (120980189): DNA replication factor Cdt1 [K10727]
  CCND1 (120980269): G1/S-specific cyclin-D1 [K04503]
  CDCA5 (120980375): sororin [K17390]
  WEE1 (120980376): wee1-like protein kinase [K06632; EC 2.7.11.1]
  ORC6 (120980530): origin recognition complex subunit 6 [K02608]
  RBL2 (120980560): retinoblastoma-like protein 2 isoform X1 [K16332]
  MDM2 (120980585): LOW QUALITY PROTEIN: E3 ubiquitin-protein ligase Mdm2 [K06643; EC 2.3.2.27]
  CCNE1 (120980762): G1/S-specific cyclin-E1 isoform X1 [K06626]
  PPP2R5B (120980895): serine/threonine-protein phosphatase 2A 56 kDa regulatory subunit beta isoform [K11584]
  CDKN1C (120981149): cyclin-dependent kinase inhibitor 1C isoform X1 [K09993]
  KNL1 (120981466): kinetochore scaffold 1 [K11542]
  120981775: mothers against decapentaplegic homolog 4 [K04501]
  BUB1B (120981831): mitotic checkpoint serine/threonine-protein kinase BUB1 beta isoform X1 [K06637; EC 2.7.11.1]
  PPP2R5C (120981840): serine/threonine-protein phosphatase 2A 56 kDa regulatory subunit gamma isoform isoform X1 [K11584]
  PPP2R5E (120981948): serine/threonine-protein phosphatase 2A 56 kDa regulatory subunit epsilon isoform isoform X1 [K11584]
  120982864: serine/threonine-protein phosphatase 2A regulatory subunit B' [K11584]
  120982885: E3 ubiquitin-protein ligase Mdm2-like [K06643; EC 2.3.2.27]
  TICRR (120985933): treslin isoform X1 [K26117]
  SMAD3 (120986029): mothers against decapentaplegic homolog 3 isoform X1 [K23605]
  PCNA (120986107): proliferating cell nuclear antigen [K04802]
  120986379: G2/mitotic-specific cyclin-B2 [K21770]
  MCM7 (120986540): DNA replication licensing factor MCM7 [K02210; EC 5.6.2.3]
  120986731: cellular tumor antigen p53-like [K04451]
  PTTG1 (120986989): securin [K06635]
  120987154: G2/mitotic-specific cyclin-B2 [K21770]
  CDKN2D (120987245): cyclin-dependent kinase 4 inhibitor D [K06623]
  AURKB (120987268): aurora kinase B [K11479; EC 2.7.11.1]
  ANAPC7 (120988553): anaphase-promoting complex subunit 7 [K03354]
  ANAPC5 (120988577): anaphase-promoting complex subunit 5 [K03352]
  CDC45 (120988696): cell division control protein 45 homolog [K06628]
  YWHAH (120988769): 14-3-3 protein eta [K16198]
  CHEK2 (120988812): serine/threonine-protein kinase Chk2 isoform X1 [K06641; EC 2.7.11.1]
  GADD45G (120989077): growth arrest and DNA damage-inducible protein GADD45 gamma [K04402]
  CDC14B (120989090): dual specificity protein phosphatase CDC14B isoform X1 [K06639; EC 3.1.3.16, 3.1.3.48]
  MAU2 (120989357): MAU2 chromatid cohesion factor homolog [K11266]
  FZR1 (120989631): fizzy-related protein homolog isoform X1 [K03364]
  PPP2CB (120989650): serine/threonine-protein phosphatase 2A catalytic subunit beta isoform [K04382; EC 3.1.3.16]
  MAD2L1 (120989935): mitotic spindle assembly checkpoint protein MAD2A isoform X1 [K02537]
  ANAPC10 (120990012): anaphase-promoting complex subunit 10 [K03357]
  PDS5A (120990259): sister chromatid cohesion protein PDS5 homolog A isoform X1 [K11267]
  CDC25B (120990523): M-phase inducer phosphatase 2 [K05866; EC 3.1.3.48]
  CCNB1 (120990719): G2/mitotic-specific cyclin-B1 [K05868]
  CCNH (120991370): cyclin-H [K06634]
  120991543: cyclin-dependent kinase inhibitor 2B [K04685]
  GADD45B (120991615): growth arrest and DNA damage-inducible protein GADD45 beta [K04402]
  CCNA2 (120991711): cyclin-A2 [K06627]
  PPP2R1A (120991822): serine/threonine-protein phosphatase 2A 65 kDa regulatory subunit A alpha isoform [K03456]
  120991905: histone deacetylase 1-like [K06067; EC 3.5.1.98]
  NIPBL (120992175): nipped-B-like protein [K06672]
  SKP2 (120992178): S-phase kinase-associated protein 2 [K03875]
  SMAD4 (120992204): mothers against decapentaplegic homolog 4 isoform X1 [K04501]
  SMAD2 (120992261): mothers against decapentaplegic homolog 2 isoform X1 [K04500]
  CDK7 (120992404): cyclin-dependent kinase 7 [K02202; EC 2.7.11.22, 2.7.11.23]
  CDK2 (120993680): cyclin-dependent kinase 2 [K02206; EC 2.7.11.22]
  CCNA1 (120993978): cyclin-A1 [K06627]
  GSK3B (120994338): glycogen synthase kinase-3 beta isoform X1 [K03083; EC 2.7.11.26]
  NDC80 (120994356): kinetochore protein NDC80 homolog [K11547]
  ZBTB17 (120994613): zinc finger and BTB domain-containing protein 17 isoform X1 [K10500]
  YWHAE (120994748): 14-3-3 protein epsilon isoform X1 [K06630]
  HDAC1 (120995399): histone deacetylase 1 [K06067; EC 3.5.1.98]
  YWHAG (120995483): LOW QUALITY PROTEIN: 14-3-3 protein gamma [K16198]
  CDC16 (120995705): cell division cycle protein 16 homolog [K03353]
  120995760: cohesin complex subunit SA-1/2 [K06671]
  TFDP1 (120995762): transcription factor Dp-1 [K04683]
  RB1 (120995935): retinoblastoma-associated protein isoform X1 [K06618]
  ANAPC4 (120995986): anaphase-promoting complex subunit 4 [K03351]
  ESPL1 (120996094): separin [K02365; EC 3.4.22.49]
  CDK4 (120996181): cyclin-dependent kinase 4 [K02089; EC 2.7.11.22]
  PDS5B (120996301): sister chromatid cohesion protein PDS5 homolog B [K11267]
  ATM (120996370): serine-protein kinase ATM [K04728; EC 2.7.11.1]
  PPP2R1B (120996511): serine/threonine-protein phosphatase 2A 65 kDa regulatory subunit A beta isoform [K03456]
  MCM3 (120997210): DNA replication licensing factor MCM3 [K02541; EC 5.6.2.3]
  BUB1 (120997303): mitotic checkpoint serine/threonine-protein kinase BUB1 [K02178; EC 2.7.11.1]
  YWHAQ (120997412): 14-3-3 protein theta [K16197]
  STAG1 (120997520): LOW QUALITY PROTEIN: cohesin subunit SA-1 [K06671]
  TFDP2 (120997620): transcription factor Dp-2 [K09392]
  ATR (120997790): serine/threonine-protein kinase ATR isoform X1 [K06640; EC 2.7.11.1]
  TTK (120998144): LOW QUALITY PROTEIN: dual specificity protein kinase TTK [K08866; EC 2.7.12.1]
  ORC3 (120998175): origin recognition complex subunit 3 [K02605]
  HDAC2 (120998274): histone deacetylase 2 [K06067; EC 3.5.1.98]
  ANAPC1 (120998692): anaphase-promoting complex subunit 1 [K03348]
  ESCO2 (120998947): LOW QUALITY PROTEIN: N-acetyltransferase ESCO2 [K11268; EC 2.3.1.-]
  PPP2R5A (120999486): serine/threonine-protein phosphatase 2A 56 kDa regulatory subunit alpha isoform [K11584]
  TGFB2 (120999513): transforming growth factor beta-2 proprotein [K13376]
  MAD2L2 (120999530): mitotic spindle assembly checkpoint protein MAD2B [K13728]
  MAD2L1BP (120999831): MAD2L1-binding protein [K26093]
  CHEK1 (121000276): serine/threonine-protein kinase Chk1 isoform X1 [K02216; EC 2.7.11.1]
  CDK6 (121000617): cyclin-dependent kinase 6 [K02091; EC 2.7.11.22]
  CDC25A (121000768): M-phase inducer phosphatase 1 [K06645; EC 3.1.3.48]
  ANAPC15 (121000794): anaphase-promoting complex subunit 15 [K25228]
  E2F5 (121001081): transcription factor E2F5 [K04682]
  MTBP (121001089): Mdm2-binding protein [K26116]
  MYC (121001196): myc proto-oncogene protein isoform X1 [K04377]
  121001206: maternal DNA replication licensing factor mcm6 [K02542; EC 5.6.2.3]
  CCNE2 (121001308): G1/S-specific cyclin-E2 [K06626]
  E2F3 (121001631): transcription factor E2F3 [K06620]
  ORC5 (121001635): origin recognition complex subunit 5 [K02607]
  SGO1 (121001842): shugoshin 1 isoform X1 [K11580]
  ESCO1 (121001915): N-acetyltransferase ESCO1 [K11268; EC 2.3.1.-]
  MCM4 (121002126): DNA replication licensing factor MCM4 [K02212; EC 5.6.2.3]
  PRKDC (121002127): LOW QUALITY PROTEIN: DNA-dependent protein kinase catalytic subunit [K06642; EC 2.7.11.1]
  121002136: G1/S-specific cyclin-D1 [K04503]
  121002162: maternal DNA replication licensing factor mcm3 [K02541; EC 5.6.2.3]
  WEE2 (121002682): wee1-like protein kinase 2 [K06632; EC 2.7.11.1]
  TRIP13 (121002690): pachytene checkpoint protein 2 homolog isoform X1 [K22399]
  YWHAZ (121002753): 14-3-3 protein zeta/delta [K16197]
  RAD21 (121002754): double-strand-break repair protein rad21 homolog [K06670]
  CUL1 (121002808): cullin-1 isoform X1 [K03347]
  DBF4 (121002892): protein DBF4 homolog A [K06629]
  CDC6 (121003035): cell division control protein 6 homolog [K02213]
  SMC3 (121003283): structural maintenance of chromosomes protein 3 [K06669]
  RBL1 (121003292): retinoblastoma-like protein 1 isoform X1 [K04681]
  CDC27 (121003336): cell division cycle protein 27 homolog [K03350]
  CDK1 (121003428): cyclin-dependent kinase 1 [K02087; EC 2.7.11.22, 2.7.11.23]
  ANAPC16 (121003673): anaphase-promoting complex subunit 16 isoform X1 [K25229]
  121004079: cyclin-dependent kinase inhibitor 1B [K06624]
  DDX11 (121004149): ATP-dependent DNA helicase DDX11 [K11273; EC 5.6.2.7]
  DBF4B (121004313): protein DBF4 homolog B [K06629]
  BUB3 (121004821): mitotic checkpoint protein BUB3 [K02180]
  E2F1 (121005108): transcription factor E2F1 [K17454]
  ANAPC11 (121005176): anaphase-promoting complex subunit 11 [K03358]
  YWHAB (121005988): 14-3-3 protein beta/alpha [K16197]
  WAPL (121005992): wings apart-like protein homolog [K25163]
  SMC1B (121006327): structural maintenance of chromosomes protein 1B [K06636]
  CCND2 (121007410): G1/S-specific cyclin-D2 isoform X1 [K10151]
  MAD1L1 (121007679): mitotic spindle assembly checkpoint protein MAD1 isoform X1 [K06679]
  PLK1 (121007775): serine/threonine-protein kinase PLK1 [K06631; EC 2.7.11.21]
  121007797: origin recognition complex subunit 2 [K02604]
  121007847: origin recognition complex subunit 2 [K02604]
  PKMYT1 (121007848): membrane-associated tyrosine- and threonine-specific cdc2-inhibitory kinase [K06633; EC 2.7.11.1]
  MCM6 (121008437): DNA replication licensing factor MCM6 [K02542; EC 5.6.2.3]
  MCM5 (121008452): DNA replication licensing factor MCM5 [K02209; EC 5.6.2.3]
  ORC4 (121008846): origin recognition complex subunit 4 isoform X1 [K02606]
  CREBBP (121008964): CREB-binding protein isoform X1 [K04498; EC 2.3.1.48]
  121009052: securin [K06635]
  121009056: securin [K06635]
  ABL1 (121009124): tyrosine-protein kinase ABL1 isoform X1 [K06619; EC 2.7.10.2]
  ANAPC2 (121009184): anaphase-promoting complex subunit 2 [K03349]
  STAG2 (121009212): cohesin subunit SA-2 isoform X1 [K06671]
  TGFB1 (121009227): transforming growth factor beta-1 proprotein isoform X1 [K13375]
  SKP1 (121009396): S-phase kinase-associated protein 1 [K03094]
  PPP2CA (121009402): serine/threonine-protein phosphatase 2A catalytic subunit alpha isoform [K04382; EC 3.1.3.16]
  CCNB3 (121009519): G2/mitotic-specific cyclin-B3 isoform X1 [K21771]
  ANAPC13 (121009535): anaphase-promoting complex subunit 13 isoform X1 [K12456]

Name of this pathway: Cell cycle - Bufo bufo (common toad)
KEGG pathway bbuf04110
Class: Cellular Processes > Cell growth and death

Mitotic cell cycle progression is accomplished through a reproducible sequence of events, DNA replication (S phase) and mitosis (M phase) separated temporally by gaps known as G1 and G2 phases. Cyclin-dependent kinases (CDKs) are key regulatory enzymes, each consisting of a catalytic CDK subunit and an activating cyclin subunit. CDKs regulate the cell's progression through the phases of the cell cycle by modulating the activity of key substrates. Downstream targets of CDKs include transcription factor E2F and its regulator Rb. Precise activation and inactivation of CDKs at specific points in the cell cycle are required for orderly cell division. Cyclin-CDK inhibitors (CKIs), such as p16Ink4a, p15Ink4b, p27Kip1, and p21Cip1, are involved in the negative regulation of CDK activities, thus providing a pathway through which the cell cycle is negatively regulated. Eukaryotic cells respond to DNA damage by activating signaling pathways that promote cell cycle arrest and DNA repair. In response to DNA damage, the checkpoint kinase ATM phosphorylates and activates Chk2, which in turn directly phosphorylates and activates p53 tumor suppressor protein. p53 and its transcriptional targets play an important role in both G1 and G2 checkpoints. ATR-Chk1-mediated protein degradation of Cdc25A protein phosphatase is also a mechanism conferring intra-S-phase checkpoint activation.

[Related pathways]
  DNA replication; MAPK signaling pathway; Ubiquitin mediated proteolysis; Apoptosis
